# SapurV1A.0500s0240 targets

Organism: Salix purpurea
Source: PlantRegMap
Method: promoter motif matches that lie in conserved elements or pass the FunTFBS conservation filter

Targets with a functional binding site (FunTFBS) (16):
SapurV1A.0007s0910, SapurV1A.0025s0020, SapurV1A.0031s0190, SapurV1A.0073s0040, SapurV1A.0161s0040, SapurV1A.0161s0130, SapurV1A.0163s0470, SapurV1A.0195s0330, SapurV1A.0360s0250, SapurV1A.0390s0240, SapurV1A.0875s0010, SapurV1A.1155s0050, SapurV1A.1182s0010, SapurV1A.1188s0020, SapurV1A.1596s0050, SapurV1A.1730s0060

Targets with a motif in a conserved element (100):
SapurV1A.0006s0500, SapurV1A.0009s0880, SapurV1A.0010s0820, SapurV1A.0010s0920, SapurV1A.0015s0100, SapurV1A.0021s0430, SapurV1A.0021s0990, SapurV1A.0023s0310, SapurV1A.0025s0760, SapurV1A.0029s0440, SapurV1A.0030s0250, SapurV1A.0033s0420, SapurV1A.0033s0430, SapurV1A.0038s0180, SapurV1A.0038s0480, SapurV1A.0051s0030, SapurV1A.0055s0170, SapurV1A.0057s0420, SapurV1A.0066s0540, SapurV1A.0086s0150, SapurV1A.0090s0790, SapurV1A.0095s0630, SapurV1A.0102s0100, SapurV1A.0105s0260, SapurV1A.0108s0330,
SapurV1A.0109s0020, SapurV1A.0113s0310, SapurV1A.0115s0210, SapurV1A.0117s0350, SapurV1A.0133s0170, SapurV1A.0143s0250, SapurV1A.0166s0470, SapurV1A.0178s0150, SapurV1A.0186s0390, SapurV1A.0195s0080, SapurV1A.0196s0400, SapurV1A.0218s0370, SapurV1A.0226s0290, SapurV1A.0227s0170, SapurV1A.0230s0070, SapurV1A.0230s0100, SapurV1A.0230s0290, SapurV1A.0232s0150, SapurV1A.0233s0050, SapurV1A.0234s0210, SapurV1A.0256s0160, SapurV1A.0281s0320, SapurV1A.0309s0290, SapurV1A.0368s0330, SapurV1A.0405s0010,
SapurV1A.0405s0060, SapurV1A.0407s0010, SapurV1A.0420s0320, SapurV1A.0422s0150, SapurV1A.0423s0010, SapurV1A.0429s0180, SapurV1A.0434s0030, SapurV1A.0460s0040, SapurV1A.0474s0260, SapurV1A.0476s0090, SapurV1A.0484s0090, SapurV1A.0515s0060, SapurV1A.0536s0060, SapurV1A.0542s0040, SapurV1A.0578s0110, SapurV1A.0586s0100, SapurV1A.0621s0130, SapurV1A.0621s0140, SapurV1A.0650s0150, SapurV1A.0661s0150, SapurV1A.0662s0040, SapurV1A.0670s0200, SapurV1A.0762s0090, SapurV1A.0775s0190, SapurV1A.0816s0130,
SapurV1A.0836s0010, SapurV1A.0971s0180, SapurV1A.0988s0050, SapurV1A.1043s0100, SapurV1A.1064s0010, SapurV1A.1083s0080, SapurV1A.1302s0010, SapurV1A.1319s0050, SapurV1A.1334s0070, SapurV1A.1394s0060, SapurV1A.1428s0060, SapurV1A.1442s0020, SapurV1A.1442s0030, SapurV1A.1460s0100, SapurV1A.1480s0040, SapurV1A.1801s0030, SapurV1A.1813s0030, SapurV1A.1888s0020, SapurV1A.1977s0010, SapurV1A.2123s0040, SapurV1A.2264s0010, SapurV1A.2317s0030, SapurV1A.2723s0010, SapurV1A.3924s0010, SapurV1A.4033s0010
